# minor CHO metabolism > others;cell wall > degradation

Organism: Chlamydomonas reinhardtii
Source: MapMan bin assignment (MapMan 3, JGI v5.5)

minor CHO metabolism > others;cell wall > degradation > pectate lyases and polygalacturonases (1):
CHLRE_12g556350v5

Parent bin: minor CHO metabolism > others;cell wall
Child terms with annotated genes: minor CHO metabolism > others;cell wall > degradation > pectate lyases and polygalacturonases (1)
